Pathway: Vascular smooth muscle contraction - Gorilla gorilla gorilla (western lowland gorilla)
KEGG pathway ggo04270
Organism: Gorilla gorilla gorilla (western lowland gorilla) (Eukaryotes > Animals > Mammals > Primates)
Derived from the reference map by orthology, which does not show that the pathway is active here.
Class: Organismal Systems > Circulatory system

The vascular smooth muscle cell (VSMC) is a highly specialized cell whose principal function is contraction. On contraction, VSMCs shorten, thereby decreasing the diameter of a blood vessel to regulate the blood flow and pressure. The principal mechanisms that regulate the contractile state of VSMCs are changes in cytosolic Ca2+ concentration ([Ca2+]c). In response to vasoconstrictor stimuli, Ca2+ is mobilized from intracellular stores and/or the extracellular space to increase [Ca2+]c in VSMCs. The increase in [Ca2+]c, in turn, activates the Ca2+-CaM-MLCK pathway and stimulates MLC20 phosphorylation, leading to myosin-actin interactions and, hence, the development of contractile force. The sensitivity of contractile myofilaments or MLC20 phosphorylation to Ca2+ can be secondarily modulated by other signaling pathways. During receptor stimulation, the contractile force is greatly enhanced by the inhibition of myosin phosphatase. Rho/Rho kinase, PKC, and arachidonic acid have been proposed to play a pivotal role in this enhancement. The signaling events that mediate relaxation include the removal of a contractile agonist (passive relaxation) and activation of cyclic nucleotide-dependent signaling pathways in the continued presence of a contractile agonist (active relaxation). Active relaxation occurs through the inhibition of both Ca2+ mobilization and myofilament Ca2+ sensitivity in VSMCs.

## Interactions and regulation (reference wiring, genes placed by orthology)
- Calcium cation activates CALML3 group (CALML3, CALM2, CALM1, CALML5, CALML4, 101140627 [CALM]).
- CALML3 group activates MYLK3 group (MYLK3, MYLK2, MYLK, MYLK4).
- MYLK3 group activates MYL6B group (MYL6B, MYL6, MYL9, 101139541 [MYL6]) by phosphorylation.
- AGT activates AGTR1.
- AGTR1 activates GNAQ/GNA11/101149632 [GNA11] and GNA12/GNA13.
- GNAQ/GNA11/101149632 [GNA11] activates PLA2G12A group (PLA2G12A, PLA2G1B, PLA2G3, PLA2G2C, PLA2G5, PLA2G2D, PLA2G2E, PLA2G2F, PLA2G2A, PLA2G10, PLA2G12B, PLA2G4D, PLA2G4C, PLA2G4E, PLA2G4F, PLA2G4A, PLA2G6, 115932643 [PLA2G], 115933348 [PLA2G]) and PLCB2 group (PLCB2, PLCB1, PLCB3, PLCB4).
- PLA2G12A group activates Arachidonate.
- PLCB2 group activates D-myo-Inositol 1,4,5-trisphosphate and Diacylglycerol.
- D-myo-Inositol 1,4,5-trisphosphate activates ITPR1/ITPR2/ITPR3.
- Diacylglycerol activates PRKCA group (PRKCA, PRKCB, PRKCG, PRKCD, PRKCE, PRKCH, PRKCQ).
- PRKCA group activates ARAF/BRAF/RAF1.
- ARAF/BRAF/RAF1 activates MAP2K1/MAP2K2 by phosphorylation.
- MAP2K1/MAP2K2 activates MAPK1/MAPK3 by phosphorylation.
- MAPK1/MAPK3 activates CALD1 by phosphorylation.
- GNA12/GNA13 activates AVPR1A/AVPR1B and ARHGEF12/ARHGEF1/ARHGEF11.
- AVPR1A/AVPR1B activates GNAQ/GNA11/101149632 [GNA11].
- ARHGEF12/ARHGEF1/ARHGEF11 activates RHOA.
- RHOA activates ROCK1/ROCK2.
- ROCK1/ROCK2 inhibits PPP1CC group (PPP1CC, PPP1CB, PPP1R12A, PPP1R12C, 115933218 [PPP1R12C]).
- PPP1CC group inhibits MYL6B group by dephosphorylation.
- L-Noradrenaline activates ADRA1A/ADRA1B/ADRA1D.
- ADRA1A/ADRA1B/ADRA1D activates GNAQ/GNA11/101149632 [GNA11] and GNA12/GNA13.
- 20-HETE inhibits KCNMA1 group (KCNMA1, KCNU1, KCNMB1, KCNMB2, KCNMB3, KCNMB4).
- The complex of MYL6B group + MYH14 group (MYH14, MYH10, MYH9, MYH11) binds ACTA2/ACTG2.
- EDN1/EDN2/EDN3 activates EDNRA.
- EDNRA activates GNAQ/GNA11/101149632 [GNA11] and GNA12/GNA13.
- Adenosine activates ADORA2A/ADORA2B.
- ADORA2A/ADORA2B activates GNAS/101132215 [GNAS].
- GNAS/101132215 [GNAS] activates ADCY1 group (ADCY1, ADCY2, ADCY3, ADCY4, ADCY5, ADCY6, ADCY7, ADCY8, ADCY9).
- ADCY1 group activates 3',5'-Cyclic AMP.
- 3',5'-Cyclic AMP activates PRKACG/PRKACB.
- PRKACG/PRKACB activates KCNMA1 group.
- PRKACG/PRKACB inhibits MYLK3 group and ITPR1/ITPR2/ITPR3.
- PPP1R14A inhibits PPP1CC group.
- CALCA/CALCB activates CALCRL group (CALCRL, RAMP1, RAMP2, RAMP3).
- CALCRL group activates GNAS/101132215 [GNAS].
- ADM/ADM2 activates CALCRL group.
- 14,15-EET/11,12-EET/8,9-EET activates KCNMA1 group.
- The complex of MYH14 group + MYL6B group dissociates from ACTA2/ACTG2.
- NPPA activates NPR1.
- NPR1 activates 3',5'-Cyclic GMP.
- NPPB activates NPR1.
- NPPC activates NPR2.
- Nitric oxide activates GUCY1A1 group (GUCY1A1, GUCY1A2, GUCY1B1, 101128425 [GUCY1B]).
- GUCY1A1 group activates 3',5'-Cyclic GMP.
- IRAG1 inhibits ITPR1/ITPR2/ITPR3.

## Genes
- ADRA1A (101132819): alpha-1A adrenergic receptor isoform X1 [K04135]
- ADRA1B (101142001): alpha-1B adrenergic receptor [K04136]
- ADRA1D (101136863): alpha-1D adrenergic receptor [K04137]
- AGT (101141078): angiotensinogen precursor [K09821]
- AGTR1 (101128433): type-1 angiotensin II receptor [K04166]
- EDN1 (101142752): endothelin-1 [K16366]
- EDN2 (101133461): endothelin-2 isoform X1 [K16367]
- EDN3 (101137470): endothelin-3 isoform X2 [K05227]
- EDNRA (101134554): endothelin-1 receptor isoform X1 [K04197]
- AVPR1A (101134532): vasopressin V1a receptor [K04226]
- AVPR1B (101153890): vasopressin V1b receptor [K04227]
- GNAQ (101149651): guanine nucleotide-binding protein G(q) subunit alpha [K04634]
- GNA11 (101129671): guanine nucleotide-binding protein subunit alpha-11 [K04635]
- 101149632: guanine nucleotide-binding protein subunit alpha-11 [K04635]
- PLA2G12A (101149596): group XIIA secretory phospholipase A2 [K01047; EC 3.1.1.4]
- PLA2G1B (101131065): phospholipase A2 [K01047; EC 3.1.1.4]
- PLA2G3 (101128257): group 3 secretory phospholipase A2 [K01047; EC 3.1.1.4]
- PLA2G2C (101127421): putative inactive group IIC secretory phospholipase A2 isoform X2 [K01047; EC 3.1.1.4]
- PLA2G5 (101152432): calcium-dependent phospholipase A2 isoform X2 [K01047; EC 3.1.1.4]
- PLA2G2D (101153162): group IID secretory phospholipase A2 isoform X1 [K01047; EC 3.1.1.4]
- PLA2G2E (101151003): group IIE secretory phospholipase A2 [K01047; EC 3.1.1.4]
- PLA2G2F (101153531): group IIF secretory phospholipase A2 [K01047; EC 3.1.1.4]
- PLA2G2A (101151354): phospholipase A2, membrane associated [K01047; EC 3.1.1.4]
- PLA2G10 (101151897): group 10 secretory phospholipase A2 [K01047; EC 3.1.1.4]
- PLA2G12B (101125614): group XIIB secretory phospholipase A2-like protein isoform X1 [K01047; EC 3.1.1.4]
- 115932643: group 10 secretory phospholipase A2-like [K01047; EC 3.1.1.4]
- 115933348: group 10 secretory phospholipase A2-like [K01047; EC 3.1.1.4]
- PLA2G4D (109025233): cytosolic phospholipase A2 delta [K16342; EC 3.1.1.4]
- PLA2G4C (101126764): cytosolic phospholipase A2 gamma [K16342; EC 3.1.1.4]
- PLA2G4E (101137812): cytosolic phospholipase A2 epsilon [K16342; EC 3.1.1.4]
- PLA2G4F (101138793): cytosolic phospholipase A2 zeta [K16342; EC 3.1.1.4]
- PLA2G4A (101147399): cytosolic phospholipase A2 [K16342; EC 3.1.1.4]
- PLA2G6 (101154603): 85/88 kDa calcium-independent phospholipase A2 isoform X1 [K16343; EC 3.1.1.4]
- KCNMA1 (101153410): calcium-activated potassium channel subunit alpha-1 isoform X15 [K04936]
- KCNU1 (101141170): potassium channel subfamily U member 1 [K05274]
- KCNMB1 (101138700): calcium-activated potassium channel subunit beta-1 [K04937]
- KCNMB2 (101142833): calcium-activated potassium channel subunit beta-2 [K04938]
- KCNMB3 (101144185): calcium-activated potassium channel subunit beta-3 isoform X1 [K04939]
- KCNMB4 (101137669): calcium-activated potassium channel subunit beta-4 [K04941]
- CACNA1C (101134060): voltage-dependent L-type calcium channel subunit alpha-1C isoform X1 [K04850]
- CACNA1D (101140987): voltage-dependent L-type calcium channel subunit alpha-1D [K04851]
- CACNA1F (101131714): voltage-dependent L-type calcium channel subunit alpha-1F isoform X1 [K04853]
- CACNA1S (101150507): voltage-dependent L-type calcium channel subunit alpha-1S [K04857]
- CALML3 (101151475): calmodulin-like protein 3 [K02183]
- CALM2 (101139013): calmodulin-2 isoform X1 [K02183]
- CALM1 (101149474): calmodulin-1 [K02183]
- CALML5 (101151113): calmodulin-like protein 5 [K02183]
- CALML4 (101139397): calmodulin-like protein 4 isoform X1 [K02183]
- 101140627: calmodulin-2-like [K02183]
- MYLK3 (101142619): myosin light chain kinase 3 isoform X1 [K00907; EC 2.7.11.18]
- MYLK2 (101143745): myosin light chain kinase 2, skeletal/cardiac muscle [K00907; EC 2.7.11.18]
- MYLK (101151517): myosin light chain kinase, smooth muscle isoform X2 [K00907; EC 2.7.11.18]
- MYLK4 (101151667): myosin light chain kinase family member 4 isoform X2 [K00907; EC 2.7.11.18]
- MYL6B (101139755): myosin light chain 6B [K12751]
- MYL6 (101140330): myosin light polypeptide 6 isoform X1 [K12751]
- 101139541: myosin light polypeptide 6-like [K12751]
- MYL9 (101138103): myosin regulatory light polypeptide 9 [K12755]
- MYH14 (101137114): myosin-14 isoform X1 [K10352]
- MYH10 (101153220): myosin-10 isoform X1 [K10352]
- MYH9 (101148459): myosin-9 isoform X1 [K10352]
- MYH11 (101127489): myosin-11 isoform X1 [K10352]
- PLCB2 (101140350): 1-phosphatidylinositol 4,5-bisphosphate phosphodiesterase beta-2 isoform X1 [K05858; EC 3.1.4.11]
- PLCB1 (101153613): 1-phosphatidylinositol 4,5-bisphosphate phosphodiesterase beta-1 isoform X1 [K05858; EC 3.1.4.11]
- PLCB3 (101129357): 1-phosphatidylinositol 4,5-bisphosphate phosphodiesterase beta-3 [K05858; EC 3.1.4.11]
- PLCB4 (101154323): 1-phosphatidylinositol 4,5-bisphosphate phosphodiesterase beta-4 [K05858; EC 3.1.4.11]
- ITPR1 (101151145): inositol 1,4,5-trisphosphate receptor type 1 isoform X1 [K04958]
- ITPR2 (101151502): inositol 1,4,5-trisphosphate receptor type 2 [K04959]
- ITPR3 (101124725): inositol 1,4,5-trisphosphate receptor type 3 isoform X6 [K04960]
- PRKCA (101124828): protein kinase [K02677; EC 2.7.11.13]
- PRKCB (101150691): protein kinase [K19662; EC 2.7.11.13]
- PRKCG (101139074): protein kinase [K19663; EC 2.7.11.13]
- PRKCD (101133370): protein kinase C delta type [K06068; EC 2.7.11.13]
- PRKCE (101133595): protein kinase [K18050; EC 2.7.11.13]
- PRKCH (101132383): protein kinase C eta type [K18051; EC 2.7.11.13]
- PRKCQ (101127426): protein kinase [K18052; EC 2.7.11.13]
- ARAF (101134493): serine/threonine-protein kinase A-Raf [K08845; EC 2.7.11.1]
- BRAF (101145098): serine/threonine-protein kinase B-raf isoform X1 [K04365; EC 2.7.11.1]
- RAF1 (101136454): RAF proto-oncogene serine/threonine-protein kinase isoform X3 [K04366; EC 2.7.11.1]
- MAP2K1 (101132391): dual specificity mitogen-activated protein kinase kinase 1 isoform X1 [K04368; EC 2.7.12.2]
- MAP2K2 (101126885): dual specificity mitogen-activated protein kinase kinase 2 [K04369; EC 2.7.12.2]
- MAPK1 (101140164): mitogen-activated protein kinase 1 [K04371; EC 2.7.11.24]
- MAPK3 (101135988): LOW QUALITY PROTEIN: mitogen-activated protein kinase 3 [K04371; EC 2.7.11.24]
- CALD1 (101146534): caldesmon isoform X1 [K12327]
- ACTA2 (101151850): actin, aortic smooth muscle [K12313]
- ACTG2 (101138162): actin, gamma-enteric smooth muscle [K12315]
- PPP1R14A (101136263): protein phosphatase 1 regulatory subunit 14A [K12328]
- PPP1CC (101143438): serine/threonine-protein phosphatase PP1-gamma catalytic subunit [K06269; EC 3.1.3.16]
- PPP1CB (101129953): serine/threonine-protein phosphatase PP1-beta catalytic subunit [K06269; EC 3.1.3.16]
- PPP1R12A (101139376): protein phosphatase 1 regulatory subunit 12A isoform X1 [K06270]
- PPP1R12C (101136268): LOW QUALITY PROTEIN: protein phosphatase 1 regulatory subunit 12C [K17457]
- 115933218: LOW QUALITY PROTEIN: protein phosphatase 1 regulatory subunit 12C-like [K17457]
- GNA12 (101147243): guanine nucleotide-binding protein subunit alpha-12 isoform X1 [K04346]
- GNA13 (101152866): guanine nucleotide-binding protein subunit alpha-13 isoform X1 [K04639]
- ARHGEF12 (101150763): rho guanine nucleotide exchange factor 12 isoform X1 [K07532]
- ARHGEF1 (101131951): rho guanine nucleotide exchange factor 1 isoform X1 [K12330]
- ARHGEF11 (101128400): rho guanine nucleotide exchange factor 11 isoform X10 [K12331]
- RHOA (101134778): transforming protein RhoA [K04513]
- ROCK1 (101154194): rho-associated protein kinase 1 [K04514; EC 2.7.11.39]
- ROCK2 (101134988): rho-associated protein kinase 2 [K17388; EC 2.7.11.39]
- ADORA2A (101153142): adenosine receptor A2a [K04266]
- ADORA2B (101148779): adenosine receptor A2b [K04267]
- CALCA (101150756): calcitonin isoform X1 [K12332]
- CALCB (101151612): calcitonin gene-related peptide 2 [K12332]
- ADM (101125740): pro-adrenomedullin [K12333]
- ADM2 (101137018): protein ADM2 [K25343]
- CALCRL (101149923): calcitonin gene-related peptide type 1 receptor [K04577]
- RAMP1 (101132742): receptor activity-modifying protein 1 [K08447]
- RAMP2 (101129279): receptor activity-modifying protein 2 isoform X2 [K08448]
- RAMP3 (101125214): receptor activity-modifying protein 3 [K08449]
- 101132215: neuroendocrine secretory protein 55 [K04632]
- GNAS (109023045): guanine nucleotide-binding protein G(s) subunit alpha isoform X10 [K04632]
- ADCY1 (101125943): adenylate cyclase type 1 [K08041; EC 4.6.1.1]
- ADCY2 (101141389): adenylate cyclase type 2 [K08042; EC 4.6.1.1]
- ADCY3 (101144031): adenylate cyclase type 3 isoform X4 [K08043; EC 4.6.1.1]
- ADCY4 (101125890): adenylate cyclase type 4 isoform X1 [K08044; EC 4.6.1.1]
- ADCY5 (101150181): adenylate cyclase type 5 isoform X2 [K08045; EC 4.6.1.1]
- ADCY6 (101139873): adenylate cyclase type 6 [K08046; EC 4.6.1.1]
- ADCY7 (101126268): adenylate cyclase type 7 isoform X1 [K08047; EC 4.6.1.1]
- ADCY8 (101142672): adenylate cyclase type 8 isoform X1 [K08048; EC 4.6.1.1]
- ADCY9 (101145410): adenylate cyclase type 9 [K08049; EC 4.6.1.1]
- PRKACG (101151469): cAMP-dependent protein kinase catalytic subunit gamma [K04345; EC 2.7.11.11]
- PRKACB (101134260): cAMP-dependent protein kinase catalytic subunit beta isoform X1 [K04345; EC 2.7.11.11]
- NPPA (101133810): natriuretic peptides [K12334]
- NPPB (101134730): natriuretic peptides [K12335]
- NPR1 (101131617): atrial natriuretic peptide receptor 1 [K12323; EC 4.6.1.2]
- NPPC (101131905): C-type natriuretic peptide [K12336]
- NPR2 (101145840): atrial natriuretic peptide receptor 2 isoform X2 [K12324; EC 4.6.1.2]
- IRAG1 (101128034): protein MRVI1 isoform X1 [K12337]
- GUCY1A1 (101139175): guanylate cyclase soluble subunit alpha-1 isoform X1 [K12318; EC 4.6.1.2]
- GUCY1A2 (101146114): guanylate cyclase soluble subunit alpha-2 [K12318; EC 4.6.1.2]
- 101128425: LOW QUALITY PROTEIN: guanylate cyclase soluble subunit beta-2-like [K12319; EC 4.6.1.2]
- GUCY1B1 (101141380): guanylate cyclase soluble subunit beta-1 isoform X1 [K12319; EC 4.6.1.2]

## Compounds on the reference map, across all species
Calcium cation; Diacylglycerol; Adenosine; Arachidonate; Potassium cation; Nitric oxide; L-Noradrenaline; 3',5'-Cyclic AMP; 3',5'-Cyclic GMP; D-myo-Inositol 1,4,5-trisphosphate; Prostaglandin I2; 20-HETE; 5,6-EET; 8,9-EET; 11,12-EET; 14,15-EET

## Related pathways
- Arachidonic acid metabolism; Calcium signaling pathway
